Protein modification > phosphorylation > atypical protein kinase (RIO)
Lotus japonicus, MapMan bin assignment (PLAZA 5.0)

Identifier: 18.4.21
Parent bin: Protein modification > phosphorylation

Genes assigned to this bin (2):
- Lj1g0018422
- Lj1g0027711
